Fatty acid degradation in Pelotomaculum thermopropionicum (strain DSM 13744 / JCM 10971 / SI)
Subsystem of Path2Models BMID000000141102, a genome-scale metabolic model of Pelotomaculum thermopropionicum (strain DSM 13744 / JCM 10971 / SI). It holds 8 reactions and 9 genes.
The model assigns no subsystems; reactions are grouped by the KEGG pathway of their KEGG reaction, so a group may be only a fragment of its pathway. Arrows are two-way because the pipeline did not curate directions.

- H(+) + crotonoyl-CoA(4-) + FADH2 ⇌ H(+) + butanoyl-CoA + FAD in the intracellular. Butanoyl-CoA:oxygen 2-oxidoreductase (EC 1.3.3.6, 1.3.8.1, 1.3.8.7, 1.3.99.-, 1.3.99.2, 1.3.99.3), encoded by PTH_0015 or PTH_0513 or PTH_1769. KEGG R01175.
- CoA + 3-oxohexanoyl-CoA ⇌ acetyl-CoA(4-) + butanoyl-CoA in the intracellular. butanoyl-CoA:acetyl-CoA C-butanoyltransferase (EC 2.3.1.155, 2.3.1.16, 2.3.1.9), encoded by PTH_0270. KEGG R01177.
- CoA + acetoacetyl-CoA(4-) ⇌ 2 acetyl-CoA(4-) in the intracellular. Acetyl-CoA:acetyl-CoA C-acetyltransferase (EC 2.3.1.16, 2.3.1.9), encoded by PTH_0270. KEGG R00238.
- H(+) + FADH2 + trans-hex-2-enoyl-CoA ⇌ H(+) + hexanoyl-CoA + FAD in the intracellular. Hexanoyl-CoA:(acceptor) 2,3-oxidoreductase (EC 1.3.3.6, 1.3.8.1, 1.3.8.7, 1.3.8.8, 1.3.99.-, 1.3.99.13, 1.3.99.2, 1.3.99.3), encoded by PTH_0015 or PTH_0513 or PTH_1769. KEGG R04751.
- H(+) + NADH(2-) + aldehyde ⇌ NAD(+) + a primary alcohol in the intracellular. primary_alcohol:NAD+ oxidoreductase (EC 1.1.1.1, 1.1.1.71), encoded by PTH_0606 or PTH_1584. KEGG R00623, R07326.
- H(+) + NADH(2-) + acetoacetyl-CoA(4-) ⇌ (S)-3-hydroxybutanoyl-CoA(4-) + NAD(+) in the intracellular. (S)-3-Hydroxybutanoyl-CoA:NAD+ oxidoreductase (EC 1.1.1.157, 1.1.1.211, 1.1.1.35), encoded by PTH_0272. KEGG R01975.
- H2O + crotonoyl-CoA(4-) ⇌ (S)-3-hydroxybutanoyl-CoA(4-) in the intracellular. (S)-3-Hydroxybutanoyl-CoA hydro-lyase (EC 4.2.1.-, 4.2.1.116, 4.2.1.17, 4.2.1.55), encoded by PTH_0515. KEGG R03026.
- diphosphate(3-) + AMP + palmitoyl-CoA ⇌ palmitate + CoA + ATP in the intracellular. Palmitate:CoA ligase (AMP-forming) (EC 6.2.1.12, 6.2.1.3), encoded by PTH_1376. KEGG R01280.